# RNA processing > pre-mRNA splicing > U1/U2/U4/U5-associated Sm accessory ribonucleoprotein complex > component Sm-D3

Organism: Oryza sativa ssp. japonica
Source: MapMan bin assignment (PLAZA 5.0)

Genes assigned to this bin (2):
- LOC4332206 (small nuclear ribonucleoprotein SmD3b)
- LOC4327991 (small nuclear ribonucleoprotein SmD3b)

Identifier: 16.2.2.4
Parent bin: RNA processing > pre-mRNA splicing > U1/U2/U4/U5-associated Sm accessory ribonucleoprotein complex
